A KEGG organism pathway
Organism: Agelaius tricolor (tricolored blackbird) (Eukaryotes > Animals > Birds > Passeriformes)
Genes are placed on KEGG's reference pathway by orthology. The organism may not use every step.
Only part of this genome's gene assignments is listed here.

## Reactions
* 1D-myo-Inositol 3-phosphate => myo-Inositol. 1D-myo-Inositol 3-phosphate + H2O <=> myo-Inositol + Orthophosphate (R01187, EC 3.1.3.25). Catalysed by myo-inositol-1(or 4)-monophosphatase: IMPA1 (139587257), IMPA2 (139605469).
* myo-Inositol + CDP-diacylglycerol => 1-Phosphatidyl-D-myo-inositol. CDP-diacylglycerol + myo-Inositol <=> CMP + 1-Phosphatidyl-D-myo-inositol (R01802, EC 2.7.8.11). Catalysed by CDP-diacylglycerol--inositol 3-phosphatidyltransferase: CDIPT (139586425).
* 1-Phosphatidyl-D-myo-inositol => 1,2-Diacyl-sn-glycerol + Inositol 1-phosphate. 1-Phosphatidyl-D-myo-inositol + H2O <=> Inositol 1-phosphate + 1,2-Diacyl-sn-glycerol (R03332, EC 3.1.4.11). Catalysed by phosphatidylinositol phospholipase C, gamma-1: 139587507, PLCG1 (139599588); phosphatidylinositol phospholipase C, delta: PLCD1 (139590777), PLCD4 (139593793), PLCD3 (139601580); phosphatidylinositol phospholipase C, beta: 139586835, PLCB2 (139590445), PLCB4 (139595474), PLCB1 (139595919); phosphatidylinositol phospholipase C, gamma-2: PLCG2 (139596439); phosphatidylinositol phospholipase C, epsilon: PLCE1 (139595621); phosphatidylinositol phospholipase C, zeta: PLCZ1 (139587679).
* Inositol 1-phosphate => myo-Inositol. Inositol 1-phosphate + H2O <=> myo-Inositol + Orthophosphate (R01185, EC 3.1.3.25). Catalysed by myo-inositol-1(or 4)-monophosphatase: IMPA1, IMPA2.
* 1,2-Diacyl-sn-glycerol => Phosphatidate. ATP + 1,2-Diacyl-sn-glycerol <=> ADP + Phosphatidate (R02240, EC 2.7.1.107). Catalysed by diacylglycerol kinase (ATP): DGKI (139587831), DGKQ (139588848), DGKZ (139590179), DGKB (139591025), 139594789, DGKD (139594863), 139597473, DGKH (139600341), DGKE (139601885).
* Phosphatidate => CDP-diacylglycerol. CTP + Phosphatidate <=> Diphosphate + CDP-diacylglycerol (R01799, EC 2.7.7.41). Catalysed by phosphatidate cytidylyltransferase: CDS2 (139585130), CDS1 (139592076).
* 1-Phosphatidyl-D-myo-inositol => 1-Phosphatidyl-1D-myo-inositol 4-phosphate. ATP + 1-Phosphatidyl-D-myo-inositol <=> ADP + 1-Phosphatidyl-1D-myo-inositol 4-phosphate (R03361, EC 2.7.1.67). Catalysed by phosphatidylinositol 4-kinase A: PI4KA (139598708); phosphatidylinositol 4-kinase type 2: PI4K2B (139592544), PI4K2A (139599126); phosphatidylinositol 4-kinase B: PI4KB (139585008).
* 1-Phosphatidyl-1D-myo-inositol 4-phosphate => 1-Phosphatidyl-D-myo-inositol 4,5-bisphosphate. ATP + 1-Phosphatidyl-1D-myo-inositol 4-phosphate <=> ADP + 1-Phosphatidyl-D-myo-inositol 4,5-bisphosphate (R03469, EC 2.7.1.68). Catalysed by 1-phosphatidylinositol-4-phosphate 5-kinase: 139584996, PIP5K1B (139588996), PIP5K1C (139602253).
* 1-Phosphatidyl-D-myo-inositol 4,5-bisphosphate => D-myo-Inositol 1,4,5-trisphosphate + 1,2-Diacyl-sn-glycerol. 1-Phosphatidyl-D-myo-inositol 4,5-bisphosphate + H2O <=> D-myo-Inositol 1,4,5-trisphosphate + 1,2-Diacyl-sn-glycerol (R03435, EC 3.1.4.11). Catalysed by phosphatidylinositol phospholipase C, gamma-1: 139587507, PLCG1; phosphatidylinositol phospholipase C, delta: PLCD1, PLCD4, PLCD3; phosphatidylinositol phospholipase C, beta: 139586835, PLCB2, PLCB4, PLCB1; phosphatidylinositol phospholipase C, gamma-2: PLCG2; phosphatidylinositol phospholipase C, epsilon: PLCE1; phosphatidylinositol phospholipase C, zeta: PLCZ1.
* D-myo-Inositol 1,4,5-trisphosphate => 1D-myo-Inositol 1,4-bisphosphate. D-myo-Inositol 1,4,5-trisphosphate + H2O <=> 1D-myo-Inositol 1,4-bisphosphate + Orthophosphate (R03394, EC 3.1.3.56). Catalysed by inositol polyphosphate 5-phosphatase INPP5A: INPP5A (139599046).
* 1D-myo-Inositol 1,4-bisphosphate => myo-Inositol 4-phosphate. 1D-myo-Inositol 1,3,4-trisphosphate + H2O <=> D-myo-Inositol 3,4-bisphosphate + Orthophosphate (R03427, EC 3.1.3.57). Catalysed by inositol polyphosphate 1-phosphatase: INPP1 (139586825).
* myo-Inositol 4-phosphate => myo-Inositol. myo-Inositol 4-phosphate + H2O <=> myo-Inositol + Orthophosphate (R01186, EC 3.1.3.25). Catalysed by myo-inositol-1(or 4)-monophosphatase: IMPA1, IMPA2.
* D-myo-Inositol 1,4,5-trisphosphate => 1D-myo-Inositol 1,3,4,5-tetrakisphosphate. ATP + D-myo-Inositol 1,4,5-trisphosphate <=> ADP + 1D-myo-Inositol 1,3,4,5-tetrakisphosphate (R03433, EC 2.7.1.127). Catalysed by 1D-myo-inositol-triphosphate 3-kinase: ITPKB (139587398), ITPKA (139590146).
* 1D-myo-Inositol 1,3,4,5-tetrakisphosphate => 1D-myo-Inositol 1,3,4-trisphosphate. 1D-myo-Inositol 1,3,4,5-tetrakisphosphate + H2O <=> 1D-myo-Inositol 1,3,4-trisphosphate + Orthophosphate (R03430, EC 3.1.3.56). Catalysed by inositol polyphosphate 5-phosphatase INPP5A: INPP5A.
* 1D-myo-Inositol 1,3,4-trisphosphate => D-myo-Inositol 3,4-bisphosphate. 1D-myo-Inositol 1,4-bisphosphate + H2O <=> myo-Inositol 4-phosphate + Orthophosphate (R03393, EC 3.1.3.57). Catalysed by inositol polyphosphate 1-phosphatase: INPP1.
* 1D-myo-Inositol 1,3,4-trisphosphate => 1D-myo-Inositol 1,3,4,6-tetrakisphosphate. ATP + 1D-myo-Inositol 1,3,4-trisphosphate <=> ADP + 1D-myo-Inositol 1,3,4,6-tetrakisphosphate (R03429, EC 2.7.1.159). Catalysed by inositol-1,3,4-trisphosphate 5/6-kinase / inositol-tetrakisphosphate 1-kinase: ITPK1 (139589820).
* 1D-myo-Inositol 1,3,4,6-tetrakisphosphate => 1D-myo-Inositol 1,3,4,5,6-pentakisphosphate. ATP + 1D-myo-Inositol 1,3,4,6-tetrakisphosphate <=> ADP + 1D-myo-Inositol 1,3,4,5,6-pentakisphosphate (R03478, EC 2.7.1.140). Catalysed by inositol-polyphosphate multikinase: IPMK (139595442).
* 1D-myo-Inositol 1,3,4,5,6-pentakisphosphate => Phytic acid. Phytic acid + ADP <=> 1D-myo-Inositol 1,3,4,5,6-pentakisphosphate + ATP (R05202, EC 2.7.1.158). Catalysed by inositol-pentakisphosphate 2-kinase: IPPK (139596038).
* Phytic acid => 1-Diphosinositol pentakisphosphate. ATP + Phytic acid <=> ADP + 1-Diphosinositol pentakisphosphate (R05799, EC 2.7.4.24). Catalysed by inositol-hexakisphosphate/diphosphoinositol-pentakisphosphate 1-kinase: PPIP5K1 (139596635), PPIP5K2 (139600459).
* 1-Diphosinositol pentakisphosphate => 1D-myo-Inositol 1,5-bis(diphosphate) 2,3,4,6-tetrakisphosphate. ATP + 1-Diphosinositol pentakisphosphate <=> ADP + 1D-myo-Inositol 1,5-bis(diphosphate) 2,3,4,6-tetrakisphosphate (R10548, EC 2.7.4.21). Catalysed by inositol-hexakisphosphate 5-kinase: IP6K2 (139595904), IP6K1 (139596030), IP6K3 (139601319).
* Phytic acid => 5-PP-InsP5. ATP + Phytic acid <=> ADP + 5-PP-InsP5 (R09087, EC 2.7.4.21). Catalysed by inositol-hexakisphosphate 5-kinase: IP6K2, IP6K1, IP6K3.
* 5-PP-InsP5 => 1D-myo-Inositol 1,5-bis(diphosphate) 2,3,4,6-tetrakisphosphate. ATP + 5-PP-InsP5 <=> ADP + 1D-myo-Inositol 1,5-bis(diphosphate) 2,3,4,6-tetrakisphosphate (R08964, EC 2.7.4.24). Catalysed by inositol-hexakisphosphate/diphosphoinositol-pentakisphosphate 1-kinase: PPIP5K1, PPIP5K2.
* 1D-myo-Inositol 1,3,4-trisphosphate => D-myo-Inositol 1,3-bisphosphate. 1D-myo-Inositol 1,3,4-trisphosphate + H2O <=> D-myo-Inositol 1,3-bisphosphate + Orthophosphate (R10950, EC 3.1.3.66). Catalysed by inositol polyphosphate-4-phosphatase: INPP4A (139591787), INPP4B (139602465).
* D-myo-Inositol 1,3-bisphosphate => Inositol 1-phosphate. D-myo-Inositol 1,3-bisphosphate + H2O <=> Inositol 1-phosphate + Orthophosphate (R03330, EC 3.1.3.64). Catalysed by myotubularin: MTM1 (139597315).
* 1D-myo-Inositol 1,3,4,5-tetrakisphosphate => 1D-myo-Inositol 1,3,4,5,6-pentakisphosphate. ATP + 1D-myo-Inositol 1,3,4,5-tetrakisphosphate <=> ADP + 1D-myo-Inositol 1,3,4,5,6-pentakisphosphate (R10953, EC 2.7.1.151). Catalysed by inositol-polyphosphate multikinase: IPMK.
* D-myo-Inositol 1,4,5-trisphosphate => 1D-myo-Inositol 1,4,5,6-tetrakisphosphate. ATP + D-myo-Inositol 1,4,5-trisphosphate <=> ADP + 1D-myo-Inositol 1,4,5,6-tetrakisphosphate (R05800, EC 2.7.1.151). Catalysed by inositol-polyphosphate multikinase: IPMK.
* 1D-myo-Inositol 1,4,5,6-tetrakisphosphate => 1D-myo-Inositol 1,3,4,5,6-pentakisphosphate. ATP + 1D-myo-Inositol 1,4,5,6-tetrakisphosphate <=> ADP + 1D-myo-Inositol 1,3,4,5,6-pentakisphosphate (R05801, EC 2.7.1.151). Catalysed by inositol-polyphosphate multikinase: IPMK.
* 1-Phosphatidyl-D-myo-inositol 4,5-bisphosphate => 1-Phosphatidyl-1D-myo-inositol 4-phosphate. 1-Phosphatidyl-D-myo-inositol 4,5-bisphosphate + H2O <=> 1-Phosphatidyl-1D-myo-inositol 4-phosphate + Orthophosphate (R04404, EC 3.1.3.36). Catalysed by inositol polyphosphate 5-phosphatase INPP5B/F: OCRL (139597461), INPP5B (139603040); inositol polyphosphate 5-phosphatase INPP5E: INPP5E (139603402); synaptojanin: SYNJ1 (139585280), SYNJ2 (139593585).
* 1-Phosphatidyl-1D-myo-inositol 4-phosphate => 1-Phosphatidyl-1D-myo-inositol 3,4-bisphosphate. ATP + 1-Phosphatidyl-1D-myo-inositol 4-phosphate <=> ADP + 1-Phosphatidyl-1D-myo-inositol 3,4-bisphosphate (R05795, EC 2.7.1.154). Catalysed by phosphatidylinositol-4-phosphate 3-kinase: PIK3C2G (139587678), PIK3C2A (139590343), PIK3C2B (139601194); phosphoinositide-3-kinase regulatory subunit alpha/beta/delta: PIK3R1 (139589155), PIK3R3 (139594476), PIK3R2 (139602098).
* 1-Phosphatidyl-1D-myo-inositol 3,4-bisphosphate => 1-Phosphatidyl-1D-myo-inositol 3-phosphate. D-myo-Inositol 3,4-bisphosphate + H2O <=> 1D-myo-Inositol 3-phosphate + Orthophosphate (R04372, EC 3.1.3.66). Catalysed by inositol polyphosphate-4-phosphatase: INPP4A, INPP4B.
* 1-Phosphatidyl-1D-myo-inositol 3-phosphate => 1-Phosphatidyl-D-myo-inositol. 1-Phosphatidyl-1D-myo-inositol 3-phosphate + H2O <=> 1-Phosphatidyl-D-myo-inositol + Orthophosphate (R03363, EC 3.1.3.64, 3.1.3.67). Catalysed by myotubularin: MTM1; phosphatidylinositol-3,4,5-trisphosphate 3-phosphatase and dual-specificity protein phosphatase PTEN: PTEN (139595436).
* 1-Phosphatidyl-D-myo-inositol => 1-Phosphatidyl-1D-myo-inositol 3-phosphate. ATP + 1-Phosphatidyl-D-myo-inositol <=> ADP + 1-Phosphatidyl-1D-myo-inositol 3-phosphate (R03362, EC 2.7.1.137, 2.7.1.154). Catalysed by phosphatidylinositol 3-kinase: PIK3C3 (139589374); phosphatidylinositol-4-phosphate 3-kinase: PIK3C2G, PIK3C2A, PIK3C2B; phosphoinositide-3-kinase regulatory subunit alpha/beta/delta: PIK3R1, PIK3R3, PIK3R2.
* 1-Phosphatidyl-1D-myo-inositol 3-phosphate => 1-Phosphatidyl-1D-myo-inositol 3,5-bisphosphate. ATP + 1-Phosphatidyl-1D-myo-inositol 3-phosphate <=> ADP + 1-Phosphatidyl-1D-myo-inositol 3,5-bisphosphate (R05802, EC 2.7.1.150). Catalysed by 1-phosphatidylinositol-3-phosphate 5-kinase: PIKFYVE (139593625).
* 1-Phosphatidyl-1D-myo-inositol 3,5-bisphosphate => 1-Phosphatidyl-1D-myo-inositol 5-phosphate. 1-Phosphatidyl-1D-myo-inositol 3,5-bisphosphate + H2O <=> 1-Phosphatidyl-1D-myo-inositol 5-phosphate + Orthophosphate (R10928, EC 3.1.3.95). Catalysed by myotubularin: MTM1; myotubularin-related protein 1/2: MTMR2 (139592671), MTMR1 (139597314); myotubularin-related protein 3/4: MTMR3 (139598859), MTMR4 (139599897); myotubularin-related protein 6/7/8: MTMR7 (139592420), MTMR6 (139593285), MTMR8 (139597426); myotubularin-related protein 14: MTMR14 (139595848).
* 1-Phosphatidyl-1D-myo-inositol 5-phosphate => 1-Phosphatidyl-D-myo-inositol 4,5-bisphosphate. ATP + 1-Phosphatidyl-1D-myo-inositol 5-phosphate <=> ADP + 1-Phosphatidyl-D-myo-inositol 4,5-bisphosphate (R05803, EC 2.7.1.149). Catalysed by 1-phosphatidylinositol-5-phosphate 4-kinase: PIP4K2A (139590903), PIP4K2B (139601708), PIP4K2C (139604734).
* 1-Phosphatidyl-D-myo-inositol 4,5-bisphosphate => Phosphatidylinositol-3,4,5-trisphosphate. ATP + 1-Phosphatidyl-D-myo-inositol 4,5-bisphosphate <=> ADP + Phosphatidylinositol-3,4,5-trisphosphate (R04545, EC 2.7.1.153). Catalysed by phosphatidylinositol-4,5-bisphosphate 3-kinase catalytic subunit alpha/beta/delta: PIK3CB (139594757), PIK3CA (139595092), PIK3CD (139600808); phosphoinositide-3-kinase regulatory subunit alpha/beta/delta: PIK3R1, PIK3R3, PIK3R2.
* Phosphatidylinositol-3,4,5-trisphosphate => 1-Phosphatidyl-D-myo-inositol 4,5-bisphosphate. Phosphatidylinositol-3,4,5-trisphosphate + H2O <=> 1-Phosphatidyl-D-myo-inositol 4,5-bisphosphate + Orthophosphate (R04513, EC 3.1.3.67). Catalysed by phosphatidylinositol-3,4,5-trisphosphate 3-phosphatase and dual-specificity protein phosphatase PTEN: PTEN.
* 1-Phosphatidyl-D-myo-inositol 4,5-bisphosphate => 1-Phosphatidyl-1D-myo-inositol 5-phosphate. 1-Phosphatidyl-D-myo-inositol 4,5-bisphosphate + H2O <=> 1-Phosphatidyl-1D-myo-inositol 5-phosphate + Orthophosphate (R08981, EC 3.1.3.78). Catalysed by phosphatidylinositol-4,5-bisphosphate 4-phosphatase: PIP4P1 (139586678), PIP4P2 (139587362).
* Phosphatidylinositol-3,4,5-trisphosphate => 1-Phosphatidyl-1D-myo-inositol 3,4-bisphosphate. Phosphatidylinositol-3,4,5-trisphosphate + H2O <=> 1-Phosphatidyl-1D-myo-inositol 3,4-bisphosphate + Orthophosphate (R09827, EC 3.1.3.36, 3.1.3.86). Catalysed by inositol polyphosphate 5-phosphatase INPP5B/F: OCRL, INPP5B; phosphatidylinositol-3,4,5-trisphosphate 5-phosphatase 1: INPP5D (139594855); phosphatidylinositol-3,4,5-trisphosphate 5-phosphatase 2: INPPL1 (139593031), 139597191; inositol polyphosphate 5-phosphatase INPP5E: INPP5E; synaptojanin: SYNJ1, SYNJ2.
* 1-Phosphatidyl-1D-myo-inositol 3,4-bisphosphate => 1-Phosphatidyl-1D-myo-inositol 4-phosphate. 1-Phosphatidyl-1D-myo-inositol 3,4-bisphosphate + H2O <=> 1-Phosphatidyl-1D-myo-inositol 4-phosphate + Orthophosphate (R06875, EC 3.1.3.64). Catalysed by myotubularin: MTM1.
* 1-Phosphatidyl-1D-myo-inositol 4-phosphate => 1,2-Diacyl-sn-glycerol + 1D-myo-Inositol 1,4-bisphosphate. 1-Phosphatidyl-1D-myo-inositol 4-phosphate + H2O <=> 1D-myo-Inositol 1,4-bisphosphate + 1,2-Diacyl-sn-glycerol (R10952, EC 3.1.4.11). Catalysed by phosphatidylinositol phospholipase C, gamma-1: 139587507, PLCG1; phosphatidylinositol phospholipase C, delta: PLCD1, PLCD4, PLCD3; phosphatidylinositol phospholipase C, beta: 139586835, PLCB2, PLCB4, PLCB1; phosphatidylinositol phospholipase C, gamma-2: PLCG2; phosphatidylinositol phospholipase C, epsilon: PLCE1; phosphatidylinositol phospholipase C, zeta: PLCZ1.
* 1-Phosphatidyl-1D-myo-inositol 4-phosphate => 1-Phosphatidyl-D-myo-inositol. 1-Phosphatidyl-1D-myo-inositol 4-phosphate + H2O <=> 1-Phosphatidyl-D-myo-inositol + Orthophosphate (R11680, EC 3.1.3.-). Catalysed by phosphatidylinositol 4-phosphatase: SACM1L (139591227); phosphatidylinositol 4-phosphatase: INPP5F (139599233).
* 1-Phosphatidyl-D-myo-inositol => 1-Phosphatidyl-1D-myo-inositol 5-phosphate. ATP + 1-Phosphatidyl-D-myo-inositol <=> ADP + 1-Phosphatidyl-1D-myo-inositol 5-phosphate (R10951, EC 2.7.1.150). Catalysed by 1-phosphatidylinositol-3-phosphate 5-kinase: PIKFYVE.

## Other genes on the map
* 139588601: calmodulin [K02183]
* CALM1 (139589842): calmodulin [K02183]
* CALM2 (139590363): calmodulin [K02183]
* CALML4 (139596696): calmodulin [K02183]
* PRKCA (139601863): classical protein kinase C alpha type [K02677; EC 2.7.11.13]
* ITPR1 (139595734): inositol 1,4,5-trisphosphate-gated calcium channel ITPR1 isoform X1 [K04958]
* ITPR2 (139587879): inositol 1,4,5-trisphosphate-gated calcium channel ITPR2 isoform X1 [K04959]
* ITPR3 (139601123): inositol 1,4,5-trisphosphate-gated calcium channel ITPR3 isoform X1 [K04960]
* BPNT2 (139586319): Golgi-resident PAP phosphatase [K15759; EC 3.1.3.7]
* PRKCB (139598415): classical protein kinase C beta type [K19662; EC 2.7.11.13]
* 139586591: classical protein kinase C gamma type [K19663; EC 2.7.11.13]

Name of this pathway: Phosphatidylinositol signaling system - Agelaius tricolor (tricolored blackbird)
KEGG pathway atrc04070
Class: Environmental Information Processing > Signal transduction
